Protein biosynthesis > aminoacyl-tRNA synthetase activities > histidine-tRNA ligase
Galdieria sulphuraria, MapMan bin assignment (Mercator4 X4, Ensembl Plants 39)

Identifier: 17.2.10
Parent bin: Protein biosynthesis > aminoacyl-tRNA synthetase activities

Genes assigned to this bin (1):
- Gasu_07290 (histidyl-tRNA synthetase)
